One subsystem of KBase model GCF_000970325.1, a genome-scale metabolic model of Methanococcoides methylutens MM1: 9 reactions and 4 genes.
The model file names no subsystems; reactions are grouped by the subsystem or pathway that their identifiers have in BiGG, VMH, KEGG or MetaCyc, so a group may be only a fragment of its pathway.

reaction | equation | compartment | EC | gene rule | PMID
D-ribulose 5-phosphate formate-lyase (L-3,4-dihydroxybutan-2-one 4-phosphate-forming) | D-Ribulose5-phosphate -> Formate + H+ + 3-4-dihydroxy-2-butanone4-phosphate | cytosol | 4.1.99.12 | ribB [MCMEM_RS11645] | -
5-amino-6-(D-ribitylamino)uracil butanedionetransferase | 4--1-D-Ribitylamino-5-aminouracil + 3-4-dihydroxy-2-butanone4-phosphate <-> 2 H2O + Phosphate + H+ + 6-7-Dimethyl-8--1-D-ribityllumazine | cytosol | 2.5.1.78 | ribH [MCMEM_RS04865] | -
6,7-Dimethyl-8-(1-D-ribityl)lumazine:6,7-dimethyl-8-(1-D-ribityl)lumazine 2,3-butanediyltransferase | H+ + 2 6-7-Dimethyl-8--1-D-ribityllumazine -> Riboflavin + 4--1-D-Ribitylamino-5-aminouracil | cytosol | 2.5.1.9 | ribC [MCMEM_RS04910] | -
ATP:riboflavin 5'-phosphotransferase | ATP + Riboflavin -> ADP + FMN + H+ | cytosol | 2.7.1.26 | - | -
ATP:FMN adenylyltransferase | ATP + FMN -> PPi + FAD | cytosol | 2.7.7.2 | - | -
5-amino-6-(5-phosphoribitylamino)uracil:NADP+ 1'-oxidoreductase | NADP + 5-Amino-6--5-phosphoribitylaminouracil <-> NADPH + H+ + 5-Amino-6--5-phosphoribosylaminouracil | cytosol | 1.1.1.193 | MCMEM_RS02675 | -
pyrimidine phosphatase | H2O + 5-Amino-6--5-phosphoribitylaminouracil -> Phosphate + 4--1-D-Ribitylamino-5-aminouracil | cytosol | 3.1.3.-, 3.1.3.104 | - | -
GTP 7,8-8,9-dihydrolase (diphosphate-forming) | 3 H2O + GTP -> PPi + Formate + 3 H+ + 2,5-Diamino-6-(5'-phosphoribosylamino)-4-pyrimidineone | cytosol | 3.5.4.25 | - | -
2,5-Diamino-6-hydroxy-4-(5-phosphoribosylamino)-pyrimidine 2-aminohydrolase | H2O + H+ + 2,5-Diamino-6-(5'-phosphoribosylamino)-4-pyrimidineone -> NH3 + 5-Amino-6--5-phosphoribosylaminouracil | cytosol | 3.5.4.26 | MCMEM_RS02675 | -

Genes: ribB, ribH, ribC, MCMEM_RS02675

Subsystem: Riboflavin metabolism